One subsystem of EMBL GEMs Litoreibacter albidus DSM 26922, a genome-scale metabolic model of Litoreibacter albidus DSM 26922: 20 reactions and 29 genes.
The model file names no subsystems; reactions are grouped by the subsystem or pathway that their identifiers have in BiGG, VMH, KEGG or MetaCyc, so a group may be only a fragment of its pathway.

1. 3-deoxy-D-arabino-heptulosonate 7-phosphate synthetase, EC 2.5.1.54
   D-Erythrose 4-phosphate + H2O + Phosphoenolpyruvate → 2-Dehydro-3-deoxy-D-arabino-heptonate 7-phosphate + Phosphate  (cytosol)
   Genes: WP_089945702.1

2. 3-dehydroquinate synthase, EC 4.2.3.4
   2-Dehydro-3-deoxy-D-arabino-heptonate 7-phosphate → 3-Dehydroquinate + Phosphate  (cytosol)
   Genes: WP_089947169.1

3. 3-dehydroquinate dehydratase, irreversible, EC 4.2.1.10
   3-Dehydroquinate → 3-Dehydroshikimate + H2O  (cytosol)
   Genes: WP_089945284.1

4. Shikimate dehydrogenase, EC 1.1.1.282
   3-Dehydroshikimate + H+ + NADPH ⇌ NADP+ + Shikimate  (cytosol)
   Genes: WP_089946570.1 or WP_089947479.1

5. Shikimate kinase, EC 2.7.1.71
   ATP + Shikimate → ADP + H+ + Shikimate 5-phosphate  (cytosol)
   Genes: WP_089947168.1

6. 3-phosphoshikimate 1-carboxyvinyltransferase, EC 2.5.1.19
   Phosphoenolpyruvate + Shikimate 5-phosphate ⇌ 5-O-(1-Carboxyvinyl)-3-phosphoshikimate + Phosphate  (cytosol)
   Genes: WP_089947468.1

7. Chorismate synthase, EC 4.2.3.5
   5-O-(1-Carboxyvinyl)-3-phosphoshikimate → Chorismate + Phosphate  (cytosol)
   Genes: WP_089946661.1

8. Anthranilate synthase, EC 4.1.3.27
   Chorismate + L-Glutamine → Anthranilate + L-Glutamate + H+ + Pyruvate  (cytosol)
   Genes: WP_089947969.1 or (WP_089945403.1 and WP_089945407.1)

9. Anthranilate phosphoribosyltransferase, EC 2.4.2.18
   Anthranilate + 5-Phospho-alpha-D-ribose 1-diphosphate → Diphosphate + N-(5-Phospho-D-ribosyl)anthranilate  (cytosol)
   Genes: WP_089945408.1 or WP_089947969.1

10. Phosphoribosylanthranilate isomerase (irreversible), EC 5.3.1.24
   N-(5-Phospho-D-ribosyl)anthranilate → 1-(2-Carboxyphenylamino)-1-deoxy-D-ribulose 5-phosphate  (cytosol)
   Genes: WP_089947459.1

11. Indole-3-glycerol-phosphate synthase, EC 4.1.1.48
   1-(2-Carboxyphenylamino)-1-deoxy-D-ribulose 5-phosphate + H+ → C'-(3-Indolyl)-glycerol 3-phosphate + CO2 + H2O  (cytosol)
   Genes: WP_089945410.1

12. Tryptophan synthase (indoleglycerol phosphate), EC 4.2.1.20
   C'-(3-Indolyl)-glycerol 3-phosphate + L-Serine → Glyceraldehyde 3-phosphate + H2O + L-Tryptophan  (cytosol)
   Genes: WP_089947443.1 and WP_089947458.1

13. Tryptophan synthase (indoleglycerol phosphate), EC 4.2.1.20
   C'-(3-Indolyl)-glycerol 3-phosphate → Glyceraldehyde 3-phosphate + Indole  (cytosol)
   Genes: WP_089947443.1

14. Tryptophan synthase (indole), EC 4.2.1.20
   Indole + L-Serine → H2O + L-Tryptophan  (cytosol)
   Genes: WP_089947458.1

15. Phenylalanine transaminase, EC 2.6.1.9
   2-Oxoglutarate + L-Phenylalanine ⇌ L-Glutamate + Phenylpyruvate  (cytosol)
   Genes: WP_089943324.1 or WP_089945400.1 or WP_089945606.1 or WP_089946214.1 or WP_089946471.1 or WP_089946755.1 or WP_089947034.1 or WP_089947298.1 or WP_089947763.1 or WP_089949105.1

16. Tyrosine transaminase, EC 2.6.1.1, 2.6.1.5, 2.6.1.57
   2-Oxoglutarate + L-Tyrosine ⇌ 3-(4-Hydroxyphenyl)pyruvate + L-Glutamate  (cytosol)
   Genes: WP_089943324.1 or WP_089945400.1 or WP_089945606.1 or WP_089946214.1 or WP_089946755.1 or WP_089947034.1 or WP_089947763.1 or WP_089949105.1

17. Indolepyruvate ferredoxin oxidoreductase (phenylpyvurate)
   CoA + Phenylpyruvate + Ferredoxin (oxidized form 4:2) ⇌ CO2 + H+ + Phenylacetyl-CoA + Ferredoxin (reduced form 4:2)  (cytosol)

18. Chorismate mutase, EC 5.4.99.5
   Chorismate → Prephenate  (cytosol)

19. Prephenate dehydrogenase, EC 1.3.1.12
   NAD+ + Prephenate → 3-(4-Hydroxyphenyl)pyruvate + CO2 + NADH  (cytosol)
   Genes: WP_089943327.1 or WP_089947468.1 or WP_089947880.1

20. Prephenate dehydratase, EC 4.2.1.91
   H+ + Prephenate → CO2 + H2O + Phenylpyruvate  (cytosol)
   Genes: WP_089948168.1

Genes: WP_089945408.1, WP_089947969.1, WP_089945403.1, WP_089945407.1, WP_089946661.1, WP_089945702.1, WP_089947169.1, WP_089945284.1, WP_089945410.1, WP_089943324.1, WP_089945400.1, WP_089945606.1, WP_089946214.1, WP_089946471.1, WP_089946755.1, WP_089947034.1, WP_089947298.1, WP_089947763.1, WP_089949105.1, WP_089943327.1, WP_089947468.1, WP_089947880.1, WP_089948168.1, WP_089947459.1, WP_089946570.1, WP_089947479.1, WP_089947168.1, WP_089947443.1, WP_089947458.1

Subsystem: Tyrosine, Tryptophan, and Phenylalanine Metabolism